One subsystem of EMBL GEMs Geodermatophilus soli DSM 45843, a genome-scale metabolic model of Geodermatophilus soli DSM 45843: 87 reactions and 18 genes.
The model file names no subsystems; reactions are grouped by the subsystem or pathway that their identifiers have in BiGG, VMH, KEGG or MetaCyc, so a group may be only a fragment of its pathway.

- 2-Acyl-sn-glycero-3-phosphoglycerol (n-C14:0) + ATP + Tetradecanoate (n-C14:0) => AMP + Phosphatidylglycerol (ditetradecanoyl, n-C14:0) + Diphosphate in the cytosol. 2-acyl-glycerophospho-glycerol acyltransferase (n-C14:0), no gene assigned.
- 1,2-Diacyl-sn-glycerol (didodecanoyl, n-C12:0) + ATP => ADP + H+ + 1,2-didodecanoyl-sn-glycerol 3-phosphate in the cytosol. Diacylglycerol kinase (n-C12:0), encoded by WP_091242357.1.
- CTP + H+ + 1,2-didodecanoyl-sn-glycerol 3-phosphate => CDP-1,2-didodecanoylglycerol + Diphosphate in the cytosol. CDP-diacylglycerol synthetase (n-C12:0) (EC 2.7.7.41), encoded by WP_091242964.1.
- CDP-1,2-didodecanoylglycerol + Glycerol 3-phosphate => CMP + H+ + Phosphatidylglycerophosphate (didodecanoyl, n-C12:0) in the cytosol. Phosphatidylglycerol synthase (n-C12:0) (EC 2.7.8.5), no gene assigned.
- H2O + Phosphatidylglycerophosphate (didodecanoyl, n-C12:0) => Phosphatidylglycerol (didodecanoyl, n-C12:0) + Phosphate in the cytosol. Phosphatidylglycerol phosphate phosphatase (n-C14:0) (EC 3.1.3.27), no gene assigned.
- CDP-1,2-didodecanoylglycerol + L-Serine => CMP + H+ + Phosphatidylserine (didodecanoyl, n-C12:0) in the cytosol. Phosphatidylserine syntase (n-C12:0) (EC 2.7.8.8), encoded by WP_091242365.1.
- H+ + Phosphatidylserine (didodecanoyl, n-C12:0) => CO2 + Phosphatidylethanolamine (didodecanoyl, n-C12:0) in the cytosol. Phosphatidylserine decarboxylase (n-C12:0) (EC 4.1.1.65), encoded by WP_091242368.1.
- 1,2-Diacyl-sn-glycerol (ditetradecanoyl, n-C14:0) + ATP => ADP + H+ + 1,2-ditetradecanoyl-sn-glycerol 3-phosphate in the cytosol. Diacylglycerol kinase (n-C14:0), encoded by WP_091242357.1.
- CTP + H+ + 1,2-ditetradecanoyl-sn-glycerol 3-phosphate => CDP-1,2-ditetradecanoylglycerol + Diphosphate in the cytosol. CDP-diacylglycerol synthetase (n-C14:0) (EC 2.7.7.41), encoded by WP_091242964.1.
- CDP-1,2-ditetradecanoylglycerol + L-Serine => CMP + H+ + Phosphatidylserine (ditetradecanoyl, n-C14:0) in the cytosol. Phosphatidylserine syntase (n-C14:0), encoded by WP_091242365.1.
- H+ + Phosphatidylserine (ditetradecanoyl, n-C14:0) => CO2 + Phosphatidylethanolamine (ditetradecanoyl, n-C14:0) in the cytosol. Phosphatidylserine decarboxylase (n-C14:0), encoded by WP_091242368.1.
- 1,2-Diacyl-sn-glycerol (dihexadecanoyl, n-C16:0) + ATP => ADP + H+ + 1,2-dihexadecanoyl-sn-glycerol 3-phosphate in the cytosol. Diacylglycerol kinase (n-C16:0) (EC 2.7.1.107), encoded by WP_091242357.1 or WP_091244241.1.
- CTP + H+ + 1,2-dihexadecanoyl-sn-glycerol 3-phosphate => CDP-1,2-dihexadecanoylglycerol + Diphosphate in the cytosol. CDP-diacylglycerol synthetase (n-C16:0) (EC 2.7.7.41), encoded by WP_091242903.1 or WP_091242964.1.
- CDP-1,2-dihexadecanoylglycerol + Myo-Inositol => CMP + H+ + Phosphatidyl 1D myo inositol in the cytosol. CDPPT160, encoded by WP_091245302.1.
- CDP-1,2-dihexadecanoylglycerol + Glycerol 3-phosphate => CMP + H+ + Phosphatidylglycerophosphate (dihexadecanoyl, n-C16:0) in the cytosol. Phosphatidylglycerol synthase (n-C16:0) (EC 2.7.8.5), encoded by WP_091241980.1 or WP_091248203.1.
- H2O + Phosphatidylglycerophosphate (dihexadecanoyl, n-C16:0) => Phosphatidylglycerol (dihexadecanoyl, n-C16:0) + Phosphate in the cytosol. Phosphatidylglycerol phosphate phosphatase (n-C16:0) (EC 3.1.3.27), no gene assigned.
- CDP-1,2-dihexadecanoylglycerol + L-Serine => CMP + H+ + Phosphatidylserine (dihexadecanoyl, n-C16:0) in the cytosol. Phosphatidylserine syntase (n-C16:0) (EC 2.7.8.8), encoded by WP_091242365.1.
- H+ + Phosphatidylserine (dihexadecanoyl, n-C16:0) => CO2 + Phosphatidylethanolamine (dihexadecanoyl, n-C16:0) in the cytosol. Phosphatidylserine decarboxylase (n-C16:0) (EC 4.1.1.65), encoded by WP_091242368.1.
- 1,2-Diacyl-sn-glycerol (dihexadec-9-enoyl, n-C16:1) + ATP => ADP + H+ + 1,2-dihexadec-9-enoyl-sn-glycerol 3-phosphate in the cytosol. Diacylglycerol kinase (n-C16:1), encoded by WP_091242357.1.
- CTP + H+ + 1,2-dihexadec-9-enoyl-sn-glycerol 3-phosphate => CDP-1,2-dihexadec-9-enoylglycerol + Diphosphate in the cytosol. CDP-diacylglycerol synthetase (n-C16:1) (EC 2.7.7.41), encoded by WP_091242964.1.
- CDP-1,2-dihexadec-9-enoylglycerol + Glycerol 3-phosphate => CMP + H+ + Phosphatidylglycerophosphate (dihexadec-9-enoyl, n-C16:1) in the cytosol. Phosphatidylglycerol synthase (n-C16:1) (EC 2.7.8.5), no gene assigned.
- H2O + Phosphatidylglycerophosphate (dihexadec-9-enoyl, n-C16:1) => Phosphatidylglycerol (dihexadec-9-enoyl, n-C16:1) + Phosphate in the cytosol. Phosphatidylglycerol phosphate phosphatase (n-C16:1) (EC 3.1.3.27), no gene assigned.
- CDP-1,2-dihexadec-9-enoylglycerol + L-Serine => CMP + H+ + Phosphatidylserine (dihexadec-9-enoyl, n-C16:1) in the cytosol. Phosphatidylserine syntase (n-C16:1) (EC 2.7.8.8), encoded by WP_091242365.1.
- H+ + Phosphatidylserine (dihexadec-9-enoyl, n-C16:1) => CO2 + Phosphatidylethanolamine (dihexadec-9enoyl, n-C16:1) in the cytosol. Phosphatidylserine decarboxylase (n-C16:1) (EC 4.1.1.65), encoded by WP_091242368.1.
- 1,2-Diacyl-sn-glycerol (dioctadecanoyl, n-C18:0) + ATP => ADP + H+ + 1,2-dioctadecanoyl-sn-glycerol 3-phosphate in the cytosol. Diacylglycerol kinase (n-C18:0), encoded by WP_091242357.1.
- CTP + H+ + 1,2-dioctadecanoyl-sn-glycerol 3-phosphate => CDP-1,2-dioctadecanoylglycerol + Diphosphate in the cytosol. CDP-diacylglycerol synthetase (n-C18:0) (EC 2.7.7.41), encoded by WP_091242964.1.
- CDP-1,2-dioctadecanoylglycerol + L-Serine => CMP + H+ + Phosphatidylserine (dioctadecanoyl, n-C18:0) in the cytosol. Phosphatidylserine syntase (n-C18:0) (EC 2.7.8.8), encoded by WP_091242365.1.
- H+ + Phosphatidylserine (dioctadecanoyl, n-C18:0) => CO2 + Phosphatidylethanolamine (dioctadecanoyl, n-C18:0) in the cytosol. Phosphatidylserine decarboxylase (n-C18:0) (EC 4.1.1.65), encoded by WP_091242368.1.
- 1,2-Diacyl-sn-glycerol (dioctadec-11-enoyl, n-C18:1) + ATP => ADP + H+ + 1,2-dioctadec-11-enoyl-sn-glycerol 3-phosphate in the cytosol. Diacylglycerol kinase (n-C18:1), encoded by WP_091242357.1.
- CTP + H+ + 1,2-dioctadec-11-enoyl-sn-glycerol 3-phosphate => CDP-1,2-dioctadec-11-enoylglycerol + Diphosphate in the cytosol. CDP-diacylglycerol synthetase (n-C18:1) (EC 2.7.7.41), encoded by WP_091242964.1.
- CDP-1,2-dioctadec-11-enoylglycerol + L-Serine => CMP + H+ + Phosphatidylserine (dioctadec-11-enoyl, n-C18:1) in the cytosol. Phosphatidylserine syntase (n-C18:1) (EC 2.7.8.8), encoded by WP_091242365.1.
- H+ + Phosphatidylserine (dioctadec-11-enoyl, n-C18:1) => CO2 + Phosphatidylethanolamine (dioctadec-11-enoyl, n-C18:1) in the cytosol. Phosphatidylserine decarboxylase (n-C18:1) (EC 4.1.1.65), encoded by WP_091242368.1.
- 2-Acyl-sn-glycero-3-phosphoethanolamine (n-C14:1) + H2O => Sn-Glycero-3-phosphoethanolamine + H+ + Tetradecenoate (n-C14:1) in the cytosol. Lysophospholipase L2 (2-acylglycerophosphoethanolamine, n-C14:1), no gene assigned.
- Sn-Glycero-3-phosphoethanolamine + H2O => Ethanolamine + Glycerol 3-phosphate + H+ in the cytosol. Glycerophosphodiester phosphodiesterase (Glycerophosphoethanolamine) (EC 3.1.4.46), encoded by WP_091241949.1 or WP_091249472.1.
- Dodecanoyl-ACP (n-C12:0ACP) + Glycerol 3-phosphate => 1-dodecanoyl-sn-glycerol 3-phosphate + Acyl carrier protein in the cytosol. Glycerol-3-phosphate acyltransferase (C12:0) (EC 2.3.1.15), no gene assigned.
- 1-dodecanoyl-sn-glycerol 3-phosphate + Dodecanoyl-ACP (n-C12:0ACP) => Acyl carrier protein + 1,2-didodecanoyl-sn-glycerol 3-phosphate in the cytosol. 1-tetradecanoyl-sn-glycerol 3-phosphate O-acyltransferase (n-C12:0) (EC 2.3.1.51), encoded by WP_091241959.1.
- Glycerol 3-phosphate + Myristoyl-ACP (n-C14:0ACP) => 1-tetradecanoyl-sn-glycerol 3-phosphate + Acyl carrier protein in the cytosol. Glycerol-3-phosphate acyltransferase (C14:0) (EC 2.3.1.15), no gene assigned.
- 1-tetradecanoyl-sn-glycerol 3-phosphate + Myristoyl-ACP (n-C14:0ACP) => Acyl carrier protein + 1,2-ditetradecanoyl-sn-glycerol 3-phosphate in the cytosol. 1-tetradecanoyl-sn-glycerol 3-phosphate O-acyltransferase (n-C14:0) (EC 2.3.1.51), encoded by WP_091241959.1.
- Glycerol 3-phosphate + Cis-tetradec-7-enoyl-[acyl-carrier protein] (n-C14:1) => 1-tetradec-7-enoyl-sn-glycerol 3-phosphate + Acyl carrier protein in the cytosol. Glycerol-3-phosphate acyltransferase (C14:1) (EC 2.3.1.15), no gene assigned.
- 1-tetradec-7-enoyl-sn-glycerol 3-phosphate + Cis-tetradec-7-enoyl-[acyl-carrier protein] (n-C14:1) => Acyl carrier protein + 1,2-ditetradec-7-enoyl-sn-glycerol 3-phosphate in the cytosol. 1-tetradec-7-enoyl-sn-glycerol 3-phosphate O-acyltransferase (n-C14:1) (EC 2.3.1.51), encoded by WP_091241959.1.
- CTP + H+ + 1,2-ditetradec-7-enoyl-sn-glycerol 3-phosphate => CDP-1,2-ditetradec-7-enoylglycerol + Diphosphate in the cytosol. CDP-diacylglycerol synthetase (n-C14:1) (EC 2.7.7.41), no gene assigned.
- CDP-1,2-ditetradec-7-enoylglycerol + L-Serine => CMP + H+ + Phosphatidylserine (ditetradec-7-enoyl, n-C14:1) in the cytosol. Phosphatidylserine syntase (n-C14:1), encoded by WP_091242365.1.
- H+ + Phosphatidylserine (ditetradec-7-enoyl, n-C14:1) => CO2 + Phosphatidylethanolamine (ditetradec-7-enoyl, n-C14:1) in the cytosol. Phosphatidylserine decarboxylase (n-C14:1), encoded by WP_091242368.1.
- Glycerol 3-phosphate + Palmitoyl-ACP (n-C16:0ACP) => 1-hexadecanoyl-sn-glycerol 3-phosphate + Acyl carrier protein in the cytosol. Glycerol-3-phosphate acyltransferase (C16:0) (EC 2.3.1.15), no gene assigned.
- 1-hexadecanoyl-sn-glycerol 3-phosphate + Palmitoyl-ACP (n-C16:0ACP) => Acyl carrier protein + 1,2-dihexadecanoyl-sn-glycerol 3-phosphate in the cytosol. 1-hexadecanoyl-sn-glycerol 3-phosphate O-acyltransferase (n-C16:0) (EC 2.3.1.51), encoded by WP_091241959.1 or WP_091245840.1.
- Glycerol 3-phosphate + Cis-hexadec-9-enoyl-[acyl-carrier protein] (n-C16:1) => 1-hexadec-9-enoyl-sn-glycerol 3-phosphate + Acyl carrier protein in the cytosol. Glycerol-3-phosphate acyltransferase (C16:1) (EC 2.3.1.15), no gene assigned.
- 1-hexadec-9-enoyl-sn-glycerol 3-phosphate + Cis-hexadec-9-enoyl-[acyl-carrier protein] (n-C16:1) => Acyl carrier protein + 1,2-dihexadec-9-enoyl-sn-glycerol 3-phosphate in the cytosol. 1-hexadec-7-enoyl-sn-glycerol 3-phosphate O-acyltransferase (n-C16:1) (EC 2.3.1.51), encoded by WP_091241959.1.
- Glycerol 3-phosphate + Octadecanoyl-ACP (n-C18:0ACP) => 1-octadecanoyl-sn-glycerol 3-phosphate + Acyl carrier protein in the cytosol. Glycerol-3-phosphate acyltransferase (C18:0) (EC 2.3.1.15), no gene assigned.
- 1-octadecanoyl-sn-glycerol 3-phosphate + Octadecanoyl-ACP (n-C18:0ACP) => Acyl carrier protein + 1,2-dioctadecanoyl-sn-glycerol 3-phosphate in the cytosol. 1-octadecanoyl-sn-glycerol 3-phosphate O-acyltransferase (n-C18:0) (EC 2.3.1.51), encoded by WP_091241959.1.
- Glycerol 3-phosphate + Cis-octadec-11-enoyl-[acyl-carrier protein] (n-C18:1) => 1-octadec-11-enoyl-sn-glycerol 3-phosphate + Acyl carrier protein in the cytosol. Glycerol-3-phosphate acyltransferase (C18:1) (EC 2.3.1.15), no gene assigned.
- 1-octadec-11-enoyl-sn-glycerol 3-phosphate + Cis-octadec-11-enoyl-[acyl-carrier protein] (n-C18:1) => Acyl carrier protein + 1,2-dioctadec-11-enoyl-sn-glycerol 3-phosphate in the cytosol. 1-octadec-7-enoyl-sn-glycerol 3-phosphate O-acyltransferase (n-C18:1) (EC 2.3.1.51), encoded by WP_091241959.1.
- Glycerol 3-phosphate + NAD+ <=> Dihydroxyacetone phosphate + H+ + NADH in the cytosol. Glycerol-3-phosphate dehydrogenase (NAD) (EC 1.1.1.94), encoded by WP_091242738.1 or WP_091246853.1 or WP_091250527.1.
- 2-Acyl-sn-glycero-3-phosphoglycerol (n-C14:1) + ATP + Tetradecenoate (n-C14:1) => AMP + Phosphatidylglycerol (ditetradec-7-enoyl, n-C14:1) + Diphosphate in the cytosol. 2-acyl-glycerophospho-glycerol acyltransferase (n-C14:1), no gene assigned.
- 2-Acyl-sn-glycero-3-phosphoethanolamine (n-C16:0) + H2O => Sn-Glycero-3-phosphoethanolamine + H+ + Hexadecanoate (n-C16:0) in the cytosol. Lysophospholipase L2 (2-acylglycerophosphoethanolamine, n-C16:0) (EC 3.1.1.5), encoded by WP_091239474.1.
- 2-Acyl-sn-glycero-3-phosphoethanolamine (n-C16:1) + H2O => Sn-Glycero-3-phosphoethanolamine + H+ + Hexadecenoate (n-C16:1) in the cytosol. Lysophospholipase L2 (2-acylglycerophosphoethanolamine, n-C16:1), no gene assigned.
- 2-Acyl-sn-glycero-3-phosphoethanolamine (n-C18:0) + H2O => Sn-Glycero-3-phosphoethanolamine + H+ + Octadecanoate (n-C18:0) in the cytosol. Lysophospholipase L2 (2-acylglycerophosphoethanolamine, n-C18:0) (EC 3.1.1.5), encoded by WP_091239474.1.
- 2-Acyl-sn-glycero-3-phosphoglycerol (n-C18:0) + ATP + Octadecanoate (n-C18:0) => AMP + Phosphatidylglycerol (dioctadecanoyl, n-C18:0) + Diphosphate in the cytosol. 2-acyl-glycerophospho-glycerol acyltransferase (n-C18:0), no gene assigned.
- 2-Acyl-sn-glycero-3-phosphoethanolamine (n-C18:1) + H2O => Sn-Glycero-3-phosphoethanolamine + H+ + Octadecenoate (n-C18:1) in the cytosol. Lysophospholipase L2 (2-acylglycerophosphoethanolamine, n-C18:1), no gene assigned.
- 2-Acyl-sn-glycero-3-phosphoethanolamine (n-C18:1) + ATP + Octadecenoate (n-C18:1) => AMP + Phosphatidylethanolamine (dioctadec-11-enoyl, n-C18:1) + Diphosphate in the cytosol. 2-acyl-glycerophospho-ethanolamine acyltransferase (n-C18:1), no gene assigned.
- 2-Acyl-sn-glycero-3-phosphoglycerol (n-C18:1) + ATP + Octadecenoate (n-C18:1) => AMP + Phosphatidylglycerol (dioctadec-11-enoyl, n-C18:1) + Diphosphate in the cytosol. 2-acyl-glycerophospho-glycerol acyltransferase (n-C18:1), no gene assigned.
- H2O + 1,2-ditetradecanoyl-sn-glycerol 3-phosphate => 1,2-Diacyl-sn-glycerol (ditetradecanoyl, n-C14:0) + Phosphate in the periplasm. Phosphatidate phosphatase (periplasmic, n-C14:0), no gene assigned.
- H2O + 1,2-dioctadecanoyl-sn-glycerol 3-phosphate => 1,2-Diacyl-sn-glycerol (dioctadecanoyl, n-C18:0) + Phosphate in the periplasm. Phosphatidate phosphatase (periplasmic, n-C18:0), no gene assigned.
- H2O + 1,2-dioctadec-11-enoyl-sn-glycerol 3-phosphate => 1,2-Diacyl-sn-glycerol (dioctadec-11-enoyl, n-C18:1) + Phosphate in the periplasm. Phosphatidate phosphatase (periplasmic, n-C18:1), no gene assigned.
- H2O + Phosphatidylethanolamine (ditetradec-7-enoyl, n-C14:1) => 2-Acyl-sn-glycero-3-phosphoethanolamine (n-C14:1) + H+ + Tetradecenoate (n-C14:1) in the periplasm. Phospholipase A1 (phosphatidylethanolamine, n-C14:1) (periplasm), no gene assigned.
- H2O + Phosphatidylethanolamine (dihexadecanoyl, n-C16:0) => 2-Acyl-sn-glycero-3-phosphoethanolamine (n-C16:0) + H+ + Hexadecanoate (n-C16:0) in the periplasm. Phospholipase A1 (phosphatidylethanolamine, n-C16:0) (periplasm) (EC 3.1.1.32), no gene assigned.
- H2O + Phosphatidylethanolamine (dihexadec-9enoyl, n-C16:1) => 2-Acyl-sn-glycero-3-phosphoethanolamine (n-C16:1) + H+ + Hexadecenoate (n-C16:1) in the periplasm. Phospholipase A1 (phosphatidylethanolamine, n-C16:1) (periplasm), no gene assigned.
- H2O + Phosphatidylethanolamine (dioctadecanoyl, n-C18:0) => 2-Acyl-sn-glycero-3-phosphoethanolamine (n-C18:0) + H+ + Octadecanoate (n-C18:0) in the periplasm. Phospholipase A1 (phosphatidylethanolamine, n-C18:0) (periplasm) (EC 3.1.1.32), no gene assigned.
- H2O + Phosphatidylethanolamine (dioctadec-11-enoyl, n-C18:1) => 2-Acyl-sn-glycero-3-phosphoethanolamine (n-C18:1) + H+ + Octadecenoate (n-C18:1) in the periplasm. Phospholipase A1 (phosphatidylethanolamine, n-C18:1) (periplasm), no gene assigned.
- H2O + Phosphatidylglycerol (ditetradecanoyl, n-C14:0) => 2-Acyl-sn-glycero-3-phosphoglycerol (n-C14:0) + H+ + Tetradecanoate (n-C14:0) in the periplasm. Phospholipase A1 (phosphatidylglycerol, n-C14:0) (periplasm), no gene assigned.
- H2O + Phosphatidylglycerol (ditetradec-7-enoyl, n-C14:1) => 2-Acyl-sn-glycero-3-phosphoglycerol (n-C14:1) + H+ + Tetradecenoate (n-C14:1) in the periplasm. Phospholipase A1 (phosphatidylglycerol, n-C14:1) (periplasm), no gene assigned.
- H2O + Phosphatidylglycerol (dioctadecanoyl, n-C18:0) => 2-Acyl-sn-glycero-3-phosphoglycerol (n-C18:0) + H+ + Octadecanoate (n-C18:0) in the periplasm. Phospholipase A1 (phosphatidylglycerol, n-C18:0) (periplasm), no gene assigned.
- H2O + Phosphatidylglycerol (dioctadec-11-enoyl, n-C18:1) => 2-Acyl-sn-glycero-3-phosphoglycerol (n-C18:1) + H+ + Octadecenoate (n-C18:1) in the periplasm. Phospholipase A1 (phosphatidylglycerol, n-C18:1) (periplasm), no gene assigned.
- H2O + Phosphatidylethanolamine (didodecanoyl, n-C12:0) => 1-Acyl-sn-glycero-3-phosphoethanolamine (n-C12:0) + Dodecanoate (n-C12:0) + H+ in the periplasm. Phospholipase A2 (phosphatidylethanolamine, n-C12:0) (periplasm), no gene assigned.
- 1-Acyl-sn-glycero-3-phosphoethanolamine (n-C12:0) + H2O => Dodecanoate (n-C12:0) + Sn-Glycero-3-phosphoethanolamine + H+ in the periplasm. Lysophospholipase L1 (2-acylglycerophosphoethanolamine, n-C12:0) (periplasm), no gene assigned.
- H2O + Phosphatidylethanolamine (ditetradecanoyl, n-C14:0) => 1-Acyl-sn-glycero-3-phosphoethanolamine (n-C14:0) + H+ + Tetradecanoate (n-C14:0) in the periplasm. Phospholipase A2 (phosphatidylethanolamine, n-C14:0) (periplasm), no gene assigned.
- 1-Acyl-sn-glycero-3-phosphoethanolamine (n-C14:0) + H2O => Sn-Glycero-3-phosphoethanolamine + H+ + Tetradecanoate (n-C14:0) in the periplasm. Lysophospholipase L1 (2-acylglycerophosphoethanolamine, n-C14:0) (periplasm), no gene assigned.
- Cardiolipin (tetradodecanoyl, n-C12:0) + H2O => H+ + 1,2-didodecanoyl-sn-glycerol 3-phosphate + Phosphatidylglycerol (didodecanoyl, n-C12:0) in the periplasm. Cardiolipin hydrolase (periplasm, n-C12:0), no gene assigned.
- H2O + 1,2-didodecanoyl-sn-glycerol 3-phosphate => 1,2-Diacyl-sn-glycerol (didodecanoyl, n-C12:0) + Phosphate in the periplasm. Phosphatidate phosphatase (periplasmic, n-C12:0), no gene assigned.
- 2 Phosphatidylglycerol (didodecanoyl, n-C12:0) <=> Cardiolipin (tetradodecanoyl, n-C12:0) + Glycerol in the periplasm. Cardiolipin synthase (periplasmic, n-C12:0), encoded by WP_091246412.1.
- 2 Phosphatidylglycerol (dihexadecanoyl, n-C16:0) <=> Cardiolipin (tetrahexadecanoyl, n-C16:0) + Glycerol in the periplasm. Cardiolipin synthase (periplasmic, n-C16:0), encoded by WP_091246412.1.
- Cardiolipin (tetrahexadecanoyl, n-C16:0) + H2O => H+ + 1,2-dihexadecanoyl-sn-glycerol 3-phosphate + Phosphatidylglycerol (dihexadecanoyl, n-C16:0) in the periplasm. Cardiolipin hydrolase (periplasm, n-C16:0), no gene assigned.
- H2O + 1,2-dihexadecanoyl-sn-glycerol 3-phosphate => 1,2-Diacyl-sn-glycerol (dihexadecanoyl, n-C16:0) + Phosphate in the periplasm. Phosphatidate phosphatase (periplasmic, n-C16:0) (EC 3.1.3.4), no gene assigned.
- H2O + 1,2-dihexadecanoyl-sn-glycerol 3-phosphate => 1-hexadecanoyl-sn-glycerol 3-phosphate + H+ + Hexadecanoate (n-C16:0) in the periplasm. Phospholipase A2 (phosphatidate, n-C16:0) (periplasm) (EC 3.1.1.4), no gene assigned.
- 1-hexadecanoyl-sn-glycerol 3-phosphate + H2O => Glycerol 3-phosphate + H+ + Hexadecanoate (n-C16:0) in the periplasm. Lysophospholipase L1 (2-acylglycerophosphotidate, n-C16:0) (periplasm) (EC 3.1.1.5), no gene assigned.
- 2 Phosphatidylglycerol (dihexadec-9-enoyl, n-C16:1) <=> Cardiolipin (tetrahexadec-9-enoyl, n-C16:1) + Glycerol in the periplasm. Cardiolipin synthase (periplasmic, n-C16:1), encoded by WP_091246412.1.
- Cardiolipin (tetrahexadec-9-enoyl, n-C16:1) + H2O => H+ + 1,2-dihexadec-9-enoyl-sn-glycerol 3-phosphate + Phosphatidylglycerol (dihexadec-9-enoyl, n-C16:1) in the periplasm. Cardiolipin hydrolase (periplasm, n-C16:1), no gene assigned.
- H2O + 1,2-dihexadec-9-enoyl-sn-glycerol 3-phosphate => 1,2-Diacyl-sn-glycerol (dihexadec-9-enoyl, n-C16:1) + Phosphate in the periplasm. Phosphatidate phosphatase (periplasmic, n-C16:1), no gene assigned.

Genes: WP_091241959.1, WP_091245840.1, WP_091245302.1, WP_091246412.1, WP_091242357.1, WP_091244241.1, WP_091242964.1, WP_091242903.1, WP_091242738.1, WP_091246853.1, WP_091250527.1, WP_091241949.1, WP_091249472.1, WP_091239474.1, WP_091241980.1, WP_091248203.1, WP_091242368.1, WP_091242365.1

Subsystem: Glycerophospholipid metabolism